Riboflavin biosynthesis in Klebsiella pneumoniae subsp. pneumoniae MGH 78578

Class: Cofactor biosynthesis. Proteins placed by automatic annotation (unreviewed entries).

Sub-pathway: 5-amino-6-(D-ribitylamino)uracil from GTP
Step 2 of 4: diaminohydroxyphosphoribosylaminopyrimidine deaminase (EC 3.5.4.26); 5-amino-6-(5-phosphoribosylamino)uracil reductase (EC 1.1.1.193). Genes: ribD (KPN_00366, A6T5E7)
  2,5-diamino-6-hydroxy-4-(5-phosphoribosylamino)-pyrimidine + H2O + H(+) = 5-amino-6-(5-phospho-D-ribosylamino)uracil + NH4(+) [RHEA:21868]
  5-amino-6-(5-phospho-D-ribitylamino)uracil + NADP(+) = 5-amino-6-(5-phospho-D-ribosylamino)uracil + NADPH + H(+) [RHEA:17845]

Sub-pathway: riboflavin from 2-hydroxy-3-oxobutyl phosphate and 5-amino-6-(D-ribitylamino)uracil
Step 2 of 2: riboflavin synthase (EC 2.5.1.9). Genes: ribC (KPN_02000, A6TA10)
  2 6,7-dimethyl-8-(1-D-ribityl)lumazine + H(+) = 5-amino-6-(D-ribitylamino)uracil + riboflavin [RHEA:20772]
